PlantSEED subsystem: Photorespiration (oxidative C2 cycle)

Organism: Solanum lycopersicum. PlantSEED functional roles with their genes and reactions; genes were assigned by protein similarity to curated Arabidopsis enzymes.

Ribulose bisphosphate carboxylase large chain (EC 4.1.1.39)
  genes: Solyc07g021200.1.1, Solyc04g039840.1.1, Solyc12g062540.1.1, Solyc12g062550.1.1, Solyc01g007330.2.1, Solyc02g077860.1.1, Solyc00g203660.1.1, Solyc12g062560.1.1, Solyc07g021190.1.1
  O2 + D-Ribulose 1,5-bisphosphate => 2 H+ + 3-Phosphoglycerate + 2-Phosphoglycolate
  H2O + CO2 + D-Ribulose 1,5-bisphosphate <=> 2 H+ + 2 3-Phosphoglycerate
Ribulose bisphosphate carboxylase small chain (EC 4.1.1.39)
  genes: LOC101257875 (Solyc07g017950.2.1), rbcS1 (Solyc02g063150.2.1), RBCS4 (Solyc02g085950.2.1), LOC543974 (Solyc03g034220.2.1)
  O2 + D-Ribulose 1,5-bisphosphate => 2 H+ + 3-Phosphoglycerate + 2-Phosphoglycolate
  H2O + CO2 + D-Ribulose 1,5-bisphosphate <=> 2 H+ + 2 3-Phosphoglycerate
D-glycerate 3-kinase (EC 2.7.1.31), plant type
  genes: LOC101244755 (Solyc03g120430.2.1)
  ATP + Glycerate <=> ADP + H+ + 3-Phosphoglycerate
Glutamate-glyoxylate aminotransferase (EC 2.6.1.4)
  genes: Solyc01g007940.2.1, LOC101265236 (Solyc05g013380.2.1)
  2-Oxoglutarate + Glycine <=> L-Glutamate + Glyoxalate
L-alanine:glyoxylate aminotransferase (EC 2.6.1.44)
  genes: Solyc01g007940.2.1, LOC101265236 (Solyc05g013380.2.1), LOC101268729 (Solyc10g076250.1.1), LOC101247011 (Solyc04g054310.2.1), LOC101055519 (Solyc12g099930.1.1)
  2-Oxoglutarate + Glycine <=> L-Glutamate + Glyoxalate
  L-Alanine + Glyoxalate <=> Pyruvate + Glycine
Glycolate oxidase (EC 1.1.3.15)
  genes: LOC101256164 (Solyc03g122130.2.1), Solyc03g122150.2.1, LOC101255570 (Solyc03g122170.2.1), LOC101255867 (Solyc03g122140.2.1), Solyc08g048250.2.1, LOC544106 (Solyc07g056540.2.1), GLO2 (Solyc10g007600.2.1)
  O2 + Glycolate => H2O2 + Glyoxalate
Serine--glyoxylate aminotransferase (EC 2.6.1.45)
  genes: LOC101055519 (Solyc12g099930.1.1)
  Glyoxalate + L-Serine <=> Glycine + Hydroxypyruvate
NADH-dependent hydroxypyruvate reductase (EC 1.1.1.29)
  genes: LOC100191110 (Solyc01g111630.2.1)
  NAD + Glycerate <=> NADH + H+ + Hydroxypyruvate
5,10-methenyltetrahydrofolate to 5-formyltetrahydrofolate hydrolase
  genes: LOC101254439 (Solyc02g091560.2.1), LOC101264818 (Solyc04g076790.2.1), LOC101250548 (Solyc01g104000.2.1), LOC101259725 (Solyc12g098490.1.1), LOC101256090 (Solyc05g053810.2.1), LOC101267301 (Solyc12g095930.1.1), LOC101263138 (Solyc08g065490.2.1)
  H2O + 5-10-Methenyltetrahydrofolate <=> H+ + 5-Formyltetrahydrofolate
Phosphoglycolate phosphatase (EC 3.1.3.18)
  genes: LOC101255287 (Solyc04g015150.2.1), LOC101249417 (Solyc11g008620.1.1)
  H2O + 2-Phosphoglycolate => Phosphate + Glycolate
Serine hydroxymethyltransferase (EC 2.1.2.1)
  genes: LOC101254439 (Solyc02g091560.2.1), LOC101264818 (Solyc04g076790.2.1), LOC101250548 (Solyc01g104000.2.1), LOC101259725 (Solyc12g098490.1.1), LOC101256090 (Solyc05g053810.2.1), LOC101267301 (Solyc12g095930.1.1), LOC101263138 (Solyc08g065490.2.1)
  H2O + Glycine + 5-10-Methylenetetrahydrofolate <=> L-Serine + Tetrahydrofolate
Aminomethyltransferase (glycine cleavage system T protein) (EC 2.1.2.10)
  genes: LOC101249137 (Solyc02g080810.2.1)
  NAD + Glycine + Tetrahydrofolate <=> NADH + CO2 + NH3 + 5-10-Methylenetetrahydrofolate
Dihydrolipoamide dehydrogenase of glycine cleavage system, L protein (EC 1.8.1.4)
  genes: LOC544237 (Solyc05g053300.2.1), LOC101245444 (Solyc12g099100.1.1)
  NAD + Glycine + Tetrahydrofolate <=> NADH + CO2 + NH3 + 5-10-Methylenetetrahydrofolate
Glycine cleavage system H protein
  genes: ADH11A4a (Solyc08g007040.2.1), LOC101244882 (Solyc06g061070.2.1), LOC101258615 (Solyc02g068740.2.1)
  NAD + Glycine + Tetrahydrofolate <=> NADH + CO2 + NH3 + 5-10-Methylenetetrahydrofolate
Glycine dehydrogenase [decarboxylating] (glycine cleavage system P protein) (EC 1.4.4.2)
  genes: LOC101260070 (Solyc08g065220.2.1)
  NAD + Glycine + Tetrahydrofolate <=> NADH + CO2 + NH3 + 5-10-Methylenetetrahydrofolate

Class: Central Carbon

MetaCyc pathways covered: photorespiration